ecYeastGEM (ecModels, model): Valine, leucine and isoleucine biosynthesis
Organism: Saccharomyces cerevisiae S288C
36 reactions and 12 genes.

reaction | equation | compartment | EC | gene rule | PMID
2-oxo-4-methyl-3-carboxypentanoate decarboxylation (No1) | (2S)-2-isopropyl-3-oxosuccinate [mitochondrion] + H+ [mitochondrion] + 2.2474e-07 prot_P38891 [cytoplasm] => 4-methyl-2-oxopentanoate [mitochondrion] + carbon dioxide [mitochondrion] | several | - | BAT1 | -
leucine transaminase (reversible) (No1) | 4-methyl-2-oxopentanoate [mitochondrion] + L-glutamate [mitochondrion] + 2.584e-07 prot_P38891 [cytoplasm] => 2-oxoglutarate [mitochondrion] + L-leucine [mitochondrion] | several | - | BAT1 | -
isoleucine transaminase (No1) | 2-oxoglutarate [mitochondrion] + L-isoleucine [mitochondrion] + 2.584e-07 prot_P38891 [cytoplasm] => (S)-3-methyl-2-oxopentanoate [mitochondrion] + L-glutamate [mitochondrion] | several | - | BAT1 | -
isoleucine transaminase (reversible) (No1) | (S)-3-methyl-2-oxopentanoate [mitochondrion] + L-glutamate [mitochondrion] + 2.584e-07 prot_P38891 [cytoplasm] => 2-oxoglutarate [mitochondrion] + L-isoleucine [mitochondrion] | several | - | BAT1 | -
leucine transaminase (No1) | 2-oxoglutarate [mitochondrion] + L-leucine [mitochondrion] + 3.0933e-07 prot_P38891 [cytoplasm] => 4-methyl-2-oxopentanoate [mitochondrion] + L-glutamate [mitochondrion] | several | - | BAT1 | -
valine transaminase, mitochondiral (reversible) (No1) | 3-methyl-2-oxobutanoate [mitochondrion] + L-glutamate [mitochondrion] + 2.584e-07 prot_P38891 [cytoplasm] => 2-oxoglutarate [mitochondrion] + L-valine [mitochondrion] | several | - | BAT1 | -
valine transaminase, mitochondiral (No1) | 2-oxoglutarate [mitochondrion] + L-valine [mitochondrion] + 2.2474e-07 prot_P38891 [cytoplasm] => 3-methyl-2-oxobutanoate [mitochondrion] + L-glutamate [mitochondrion] | several | - | BAT1 | -
2-isopropylmalate synthase (No1) | 3-methyl-2-oxobutanoate [mitochondrion] + acetyl-CoA [mitochondrion] + H2O [mitochondrion] + 2.0143e-05 prot_P06208 [cytoplasm] => 2-isopropylmalate [mitochondrion] + coenzyme A [mitochondrion] + H+ [mitochondrion] | several | - | LEU4 | -
acetolactate synthase (arm) | H+ + 2 pyruvate => pmet_r_0097 | mitochondrion | - | (ILV6 and ILV2) or ILV2 | -
acetolactate synthase (No1) | 3.4507e-05 prot_P07342 [cytoplasm] + 3.4507e-05 prot_P25605 [cytoplasm] + pmet_r_0097 [mitochondrion] => 2-acetyllactic acid [mitochondrion] + carbon dioxide [mitochondrion] | several | - | ILV6 and ILV2 | -
acetohydroxy acid isomeroreductase (No1) | 2-acetyllactic acid [mitochondrion] + H+ [mitochondrion] + NADPH [mitochondrion] + 1.51791e-05 prot_P06168 [cytoplasm] => (R)-2,3-dihydroxy-3-methylbutanoate [mitochondrion] + NADP(+) [mitochondrion] | several | - | ILV5 | -
dihydroxy-acid dehydratase (2,3-dihydroxy-3-methylbutanoate) (No1) | (R)-2,3-dihydroxy-3-methylbutanoate [mitochondrion] + 1.1111e-05 prot_P39522 [cytoplasm] => 3-methyl-2-oxobutanoate [mitochondrion] + H2O [mitochondrion] | several | - | ILV3 | -
acetolactate synthase (No2) | 3.4507e-05 prot_P07342 [cytoplasm] + pmet_r_0097 [mitochondrion] => 2-acetyllactic acid [mitochondrion] + carbon dioxide [mitochondrion] | several | - | ILV2 | -
L-serine deaminase (No1) | L-serine + 6.9444e-05 prot_P25379 => ammonium + pyruvate | cytoplasm | - | CHA1 | -
L-threonine deaminase (No1) | L-threonine + 2.6455e-05 prot_P25379 => 2-oxobutanoate + ammonium | cytoplasm | - | CHA1 | -
L-threonine deaminase (No1) | L-threonine [mitochondrion] + 9.6787e-07 prot_P00927 [cytoplasm] => 2-oxobutanoate [mitochondrion] + ammonium [mitochondrion] | several | - | ILV1 | -
2-aceto-2-hydroxybutanoate synthase (arm) | 2-oxobutanoate + H+ + pyruvate => pmet_r_0016 | mitochondrion | - | (ILV6 and ILV2) or ILV2 | -
2-aceto-2-hydroxybutanoate synthase (No1) | pmet_r_0016 [mitochondrion] + 1.7253e-05 prot_P07342 [cytoplasm] + 1.7253e-05 prot_P25605 [cytoplasm] => (S)-2-acetyl-2-hydroxybutanoate [mitochondrion] + carbon dioxide [mitochondrion] | several | - | ILV6 and ILV2 | -
ketol-acid reductoisomerase (2-aceto-2-hydroxybutanoate) (No1) | (S)-2-acetyl-2-hydroxybutanoate [mitochondrion] + H+ [mitochondrion] + NADPH [mitochondrion] + 0.00028345 prot_P06168 [cytoplasm] => (2R,3R)-2,3-dihydroxy-3-methylpentanoate [mitochondrion] + NADP(+) [mitochondrion] | several | - | ILV5 | -
dihydroxy-acid dehydratase (2,3-dihydroxy-3-methylpentanoate) (No1) | (2R,3R)-2,3-dihydroxy-3-methylpentanoate [mitochondrion] + 1.1111e-05 prot_P39522 [cytoplasm] => (S)-3-methyl-2-oxopentanoate [mitochondrion] + H2O [mitochondrion] | several | - | ILV3 | -
2-aceto-2-hydroxybutanoate synthase (No2) | pmet_r_0016 [mitochondrion] + 1.7253e-05 prot_P07342 [cytoplasm] => (S)-2-acetyl-2-hydroxybutanoate [mitochondrion] + carbon dioxide [mitochondrion] | several | - | ILV2 | -
2-isopropylmalate hydratase (No1) | 2-isopropylmaleic acid + H2O + 2.9965e-05 prot_P07264 => 2-isopropylmalate | cytoplasm | - | LEU1 | -
2-isopropylmalate hydratase (reversible) (No1) | 2-isopropylmalate + 2.9965e-05 prot_P07264 => 2-isopropylmaleic acid + H2O | cytoplasm | - | LEU1 | -
3-isopropylmalate dehydratase (reversible) (No1) | 2-isopropylmaleic acid + H2O + 2.9965e-05 prot_P07264 => (2R,3S)-3-isopropylmalate | cytoplasm | - | LEU1 | -
3-isopropylmalate dehydratase (No1) | (2R,3S)-3-isopropylmalate + 2.9965e-05 prot_P07264 => 2-isopropylmaleic acid + H2O | cytoplasm | - | LEU1 | -
3-isopropylmalate dehydrogenase (No1) | (2R,3S)-3-isopropylmalate + NAD + 3.0694e-05 prot_P04173 => (2S)-2-isopropyl-3-oxosuccinate + H+ + NADH | cytoplasm | - | LEU2 | -
2-oxo-4-methyl-3-carboxypentanoate decarboxylation (No1) | (2S)-2-isopropyl-3-oxosuccinate + H+ + 2.2474e-07 prot_P47176 => 4-methyl-2-oxopentanoate + carbon dioxide | cytoplasm | - | BAT2 | -
leucine transaminase (reversible) (No1) | 4-methyl-2-oxopentanoate + L-glutamate + 2.584e-07 prot_P47176 => 2-oxoglutarate + L-leucine | cytoplasm | - | BAT2 | -
isoleucine transaminase (No1) | 2-oxoglutarate + L-isoleucine + 2.584e-07 prot_P47176 => (S)-3-methyl-2-oxopentanoate + L-glutamate | cytoplasm | - | BAT2 | -
isoleucine transaminase (reversible) (No1) | (S)-3-methyl-2-oxopentanoate + L-glutamate + 2.584e-07 prot_P47176 => 2-oxoglutarate + L-isoleucine | cytoplasm | - | BAT2 | -
leucine transaminase (No1) | 2-oxoglutarate + L-leucine + 3.0933e-07 prot_P47176 => 4-methyl-2-oxopentanoate + L-glutamate | cytoplasm | - | BAT2 | -
valine transaminase (reversible) (No1) | 3-methyl-2-oxobutanoate + L-glutamate + 2.584e-07 prot_P47176 => 2-oxoglutarate + L-valine | cytoplasm | - | BAT2 | -
valine transaminase (No1) | 2-oxoglutarate + L-valine + 2.2474e-07 prot_P47176 => 3-methyl-2-oxobutanoate + L-glutamate | cytoplasm | - | BAT2 | -
2-isopropylmalate synthase (arm) | 3-methyl-2-oxobutanoate + acetyl-CoA + H2O => pmet_r_0024 | cytoplasm | - | LEU4 or LEU9 | -
2-isopropylmalate synthase (No1) | pmet_r_0024 + 2.0143e-05 prot_P06208 => 2-isopropylmalate + coenzyme A + H+ | cytoplasm | - | LEU4 | -
2-isopropylmalate synthase (No2) | pmet_r_0024 + 2.0143e-05 prot_Q12166 => 2-isopropylmalate + coenzyme A + H+ | cytoplasm | - | LEU9 | -

Genes: ILV6, ILV2, LEU1, LEU4, LEU9, BAT2, BAT1, LEU2, ILV5, ILV3, CHA1, ILV1